SMC1/SMC3 role in DNA damage - Cornelia de Lange Syndrome
Organism: Rattus norvegicus. WikiPathways WP5118.
This pathway was inferred from Homo sapiens pathway WP5118.gpml (WP5118_r129308) with a 100.0% conversion rate.
Classified as: Cornelia de Lange syndrome; disease pathway

Role of cohesin subunits SMC1 and SMC3 during DNA damage response.

Steps of the pathway (the order is not curated; it follows the arrows of the diagram):
1. 2xAtm complex => Atm (ATM dimer autophosphorylates to create a phosphorylated ATm monomer.; PMID 28924389)
2. Smc1a modifies Smc1a (catalysed by Atm (itself stimulated by Paxip1, Mdc1; inhibited by Rad18); PMID 28924389)
3. Brca1 modifies Brca1 (catalysed by Atm; PMID 28924389)
4. Smc3 modifies Smc3 (catalysed by Atm; PMID 30487431)
5. Nbn modifies Nbn (catalysed by Atm; PMID 28924389)

Also drawn, without a connecting line: Brca1; Atm

Gene products (11): Smc3, Rad21, Smc1a, Brca1, Nbn, Mre11, Rad50, Atm, Paxip1, Rad18, Mdc1

Diagram labels: SMC1A/SMC3 Role in DNA Damage Repair; Legend; DSB; Stimulation; Inhibition; Chromatid; Recruitment; Ionizing Radiation; Double Strand Break; S Phase Arrest
Notes on components:
- Atm: While SMC1A is specifically phosphorylated by phosphorylated ATM, no information was found on if the same applies to SMC3.
References:
- Litwin I et al. (2018) The Emerging Role of Cohesin in the DNA Damage Response. Genes (Basel). PMID 30487431
- Yi F et al. (2017) Structural Maintenance of Chromosomes protein 1: Role in Genome Stability and Tumorigenesis. Int J Biol Sci. PMID 28924389